Organism: Oryza sativa ssp. indica
Source: MapMan bin assignment (PLAZA 5.0)

Centromeric cohesion protection factor (2):
OsR498G1018841300.01, OsR498G0204945000.01

Separase (3):
OsR498G0612483600.01, OsR498G0204844600.01, OsR498G1018198600.01

MapMan bin: Cell cycle organisation > mitosis and meiosis > sister chromatid separation > cohesin dissociation
Identifier: 13.3.4.4
Parent bin: Cell cycle organisation > mitosis and meiosis > sister chromatid separation
Child terms with annotated genes: Cell cycle organisation > mitosis and meiosis > sister chromatid separation > cohesin dissociation > centromeric cohesion protection factor (SGO) (2); Cell cycle organisation > mitosis and meiosis > sister chromatid separation > cohesin dissociation > separase (ESP1) (3)
